(1,4)-β-D-xylan degradation

Organism: Camptotheca acuminata
Source: CacuminataCyc enzyme list, placed on PMN pathways by enzyme name (computationally predicted pathway/genome database)

Identifier: PWY-6717
Pathway class: Glycan Degradation; Xylan Degradation
Evidence in the reference record: computational

Summary (from the reference record of this pathway):
Xylan is found in the cell walls of plants and some green and red algae, and is the major constituent of hemicellulose. By far the more common type of xylan is a (1→4)-β-D-xylan, a linear polymer of β-D-xylopyranose residues linked by (1→4) glycosidic bonds. This polysaccharide backbone is often decorated by additional sugars, forming complex polymers such as arabinoxylan and glucuronoxylan. Arabinoxylans have been identified in wheat, rye, barley, oat, rice, sorghum, as well as in some other plants: pangola grass, bamboo shoots and rye grass. Glucuronoxylans and glucuronoarabinoxylans are located mainly in the secondary wall and function as an adhesive by forming covalent and non-covalent bonds with lignin, cellulose and other polymers essential to the integrity of the cell wall. Angiosperm (hardwood) glucuronoxylans also have a high rate of substitution (70–80%) by acetyl groups, at position 2 and/or 3 of the β-D-xylopyranosyl The degradation of cell wall is immensely important in industrial production as a supplement in animal feed, food and beverages, textiles, bleaching and production of biofuels. The main enzymes involved in xylan degradation are the xylanases. These enzymes are produced mainly by microorganisms that break down plant cell walls, but are also present in marine algae, protozoans, crustaceans, insects, snails and seeds of land plants [PMID 9118232]. The principle source of xylanases for the industry are filamentous fungi, since they secrete these enzymes into the medium and their xylanase levels are very high [PMID 15944805]. In recent years there has been a focus on xylanases from extremophiles that can withstand high temperatures and extreme pH found during industrial processes [PMID 21120468]. Due to the complex structure of xylan polymers, degradation requires a number of different types of enzymes working in tandem. These include endoxylanases (EC 3.2.1.8, endo-1,4-β-xylanase; EC 3.2.1.136, glucuronoarabinoxylan endo-1,4-β-xylanase), β-xylosidases (EC 3.2.1.156, oligosaccharide reducing-end xylanase; EC 3.2.1.37, xylan 1,4-β-xylosidase), ferulate esterases (EC 3.1.1.73), acetylxylan esterases (EC 3.1.1.72), α-glucuronidases (EC 3.2.1.139), arabinases (EC 3.2.1.99 and arabinofuranosidases (EC 3.2.1.55).

Steps:
1. a (1→4)-β-D-xylan + n H2O => n (1->4)-β-D-xylan oligosaccharide (EC 3.2.1.8; 3.2.1.8-RXN)
   enzyme: endo-1,4-beta-xylanase, encoded by CACGENE07840, CACGENE13924, CACGENE01369, CACGENE22753, CACGENE22755, CACGENE04164
2. a (1->4)-β-D-xylan oligosaccharide + n H2O => n β-D-xylopyranose (EC 3.2.1.37; 3.2.1.37-RXN)
   no enzyme is linked to this step in the database

Genes (6): CACGENE07840, CACGENE13924, CACGENE01369, CACGENE22753, CACGENE22755, CACGENE04164
